IMP biosynthesis via de novo pathway in Sinobacterium caligoides

Class: Purine metabolism. Proteins placed by automatic annotation (unreviewed entries).

Sub-pathway: IMP from 5-formamido-1-(5-phospho-D-ribosyl)imidazole-4-carboxamide
Step 1 of 1: IMP cyclohydrolase (EC 3.5.4.10); phosphoribosylaminoimidazolecarboxamide formyltransferase (EC 2.1.2.3). Genes: purH (EDC56_1973, A0A3N2DNZ2)
  IMP + H2O = 5-formamido-1-(5-phospho-D-ribosyl)imidazole-4-carboxamide [RHEA:18445]
  (6R)-10-formyltetrahydrofolate + 5-amino-1-(5-phospho-beta-D-ribosyl)imidazole-4-carboxamide = 5-formamido-1-(5-phospho-D-ribosyl)imidazole-4-carboxamide + (6S)-5,6,7,8-tetrahydrofolate [RHEA:22192]

Sub-pathway: N(1)-(5-phospho-D-ribosyl)glycinamide from 5-phospho-alpha-D-ribose 1-diphosphate
Step 1 of 2: amidophosphoribosyltransferase (EC 2.4.2.14). Genes: purF (EDC56_2595, A0A3N2DJI2)
  5-phospho-beta-D-ribosylamine + L-glutamate + diphosphate = 5-phospho-alpha-D-ribose 1-diphosphate + L-glutamine + H2O [RHEA:14905]
Step 2 of 2: phosphoribosylamine--glycine ligase (EC 6.3.4.13). Genes: purD (EDC56_1974, A0A3N2DP94)
  5-phospho-beta-D-ribosylamine + glycine + ATP = N(1)-(5-phospho-beta-D-ribosyl)glycinamide + ADP + phosphate + H(+) [RHEA:17453]

Sub-pathway: N(2)-formyl-N(1)-(5-phospho-D-ribosyl)glycinamide from N(1)-(5-phospho-D-ribosyl)glycinamide (10-formyl THF route)
Step 1 of 1: phosphoribosylglycinamide formyltransferase 1 (EC 2.1.2.2). Genes: purN (EDC56_2269, A0A3N2DPS3)
  N(1)-(5-phospho-beta-D-ribosyl)glycinamide + (6R)-10-formyltetrahydrofolate = N(2)-formyl-N(1)-(5-phospho-beta-D-ribosyl)glycinamide + (6S)-5,6,7,8-tetrahydrofolate + H(+) [RHEA:15053]

Sub-pathway: 5-amino-1-(5-phospho-D-ribosyl)imidazole from N(2)-formyl-N(1)-(5-phospho-D-ribosyl)glycinamide
Step 1 of 2: phosphoribosylformylglycinamidine synthase (EC 6.3.5.3). Genes: purL (EDC56_0713, A0A3N2DZD0)
  N(2)-formyl-N(1)-(5-phospho-beta-D-ribosyl)glycinamide + L-glutamine + ATP + H2O = 2-formamido-N(1)-(5-O-phospho-beta-D-ribosyl)acetamidine + L-glutamate + ADP + phosphate + H(+) [RHEA:17129]
Step 2 of 2: phosphoribosylformylglycinamidine cyclo-ligase (EC 6.3.3.1). Genes: purM (EDC56_2268, A0A3N2DPW2)
  2-formamido-N(1)-(5-O-phospho-beta-D-ribosyl)acetamidine + ATP = 5-amino-1-(5-phospho-beta-D-ribosyl)imidazole + ADP + phosphate + H(+) [RHEA:23032]

Sub-pathway: 5-amino-1-(5-phospho-D-ribosyl)imidazole-4-carboxylate from 5-amino-1-(5-phospho-D-ribosyl)imidazole (N5-CAIR route)
Step 1 of 2: 5-(carboxyamino)imidazole ribonucleotide synthase (EC 6.3.4.18). Genes: purK (EDC56_1727, A0A3N2DNB3)
  5-amino-1-(5-phospho-beta-D-ribosyl)imidazole + hydrogencarbonate + ATP = 5-carboxyamino-1-(5-phospho-D-ribosyl)imidazole + ADP + phosphate + 2 H(+) [RHEA:19317]
Step 2 of 2: 5-(carboxyamino)imidazole ribonucleotide mutase (EC 5.4.99.18). Genes: purE (EDC56_1726, A0A3N2DNB4)
  5-carboxyamino-1-(5-phospho-D-ribosyl)imidazole + H(+) = 5-amino-1-(5-phospho-D-ribosyl)imidazole-4-carboxylate [RHEA:13193]

Sub-pathway: 5-amino-1-(5-phospho-D-ribosyl)imidazole-4-carboxamide from 5-amino-1-(5-phospho-D-ribosyl)imidazole-4-carboxylate
Step 1 of 2: phosphoribosylaminoimidazolesuccinocarboxamide synthase (EC 6.3.2.6). Genes: purC (EDC56_0285, A0A3N2DYL9)
  5-amino-1-(5-phospho-D-ribosyl)imidazole-4-carboxylate + L-aspartate + ATP = (2S)-2-[5-amino-1-(5-phospho-beta-D-ribosyl)imidazole-4-carboxamido]succinate + ADP + phosphate + 2 H(+) [RHEA:22628]
Step 2 of 2: adenylosuccinate lyase (EC 4.3.2.2). Genes: EDC56_0079 (A0A3N2DXL6)
  N(6)-(1,2-dicarboxyethyl)-AMP = fumarate + AMP [RHEA:16853]
  (2S)-2-[5-amino-1-(5-phospho-beta-D-ribosyl)imidazole-4-carboxamido]succinate = 5-amino-1-(5-phospho-beta-D-ribosyl)imidazole-4-carboxamide + fumarate [RHEA:23920]

Sub-pathway: formate from 10-formyl-5,6,7,8-tetrahydrofolate
Step 1 of 1: formyltetrahydrofolate deformylase (EC 3.5.1.10). Genes: purU (EDC56_0388, A0A3N2DYW2)
  (6R)-10-formyltetrahydrofolate + H2O = (6S)-5,6,7,8-tetrahydrofolate + formate + H(+) [RHEA:19833]
